A KEGG organism pathway
Organism: Leptotrichia hongkongensis (Prokaryotes > Bacteria > Fusobacteriota > Leptotrichia)
Projected from a reference pathway through KEGG orthologs, so not all of it need apply to this organism.
Only part of this genome's gene assignments is listed here.

## Reactions
  Ammonia => L-Glutamine. ATP + L-Glutamate + Ammonia <=> ADP + Orthophosphate + L-Glutamine (R00253, EC 6.3.1.2). Catalysed by glutamine synthetase: JMUB5056_1658.
  L-Glutamate <=> Ammonia. L-Glutamate + NAD+ + H2O <=> 2-Oxoglutarate + Ammonia + NADH + H+ (R00243, EC 1.4.1.2). Catalysed by glutamate dehydrogenase: JMUB5056_0240.
  2-Nitropropane => Nitrite. Ethylnitronate + Oxygen + Reduced FMN <=> Acetaldehyde + Nitrite + FMN + H2O (R00025, EC 1.13.12.16). Catalysed by nitronate monooxygenase: JMUB5056_0331.

Name of this pathway: Nitrogen metabolism - Leptotrichia hongkongensis
KEGG pathway lhg00910
Class: Metabolism > Energy metabolism
